Sphingolipid metabolism - Microlunatus sp. Gsoil 973
KEGG pathway micg00600
Organism: Microlunatus sp. Gsoil 973 (Prokaryotes > Bacteria > Actinomycetota > Microlunatus)
Genes are placed on KEGG's reference pathway by orthology. The organism may not use every step.
Class: Metabolism > Lipid metabolism

## Reactions
  Digalactosylceramide => Galactosylceramide. Digalactosylceramide + H2O <=> Galactosylceramide + D-Galactose (R04019, EC 3.2.1.22). Catalysed by alpha-galactosidase: melA (GJV80_02025); alpha-galactosidase: GJV80_02130, GJV80_07950, GJV80_19820.
  Sulfatide => Galactosylceramide. Sulfatide + H2O <=> Galactosylceramide + Sulfate (R04856, EC 3.1.6.1). Catalysed by arylsulfatase: GJV80_01260.
  Lactosylceramide => Glucosylceramide. Lactosylceramide + H2O <=> Glucosylceramide + D-Galactose (R03355, EC 3.2.1.23). Catalysed by beta-galactosidase: GJV80_12945, GJV80_17575.
  Gangliotriaosylceramide-II3 sulfate => Lactosylceramide sulfate. Gangliotriaosylceramide-II3 sulfate + H2O <=> Lactosylceramide sulfate + N-Acetyl-D-galactosamine (R12963, EC 3.2.1.52). Catalysed by hexosaminidase: GJV80_11570, GJV80_20980.
  Globoside => alpha-D-Galactosyl-(1->4)-beta-D-galactosyl-(1->4)-beta-D-glucosyl-(1<->1)-ceramide. alpha-D-Galactosyl-(1->4)-beta-D-galactosyl-(1->4)-beta-D-glucosyl-(1<->1)-ceramide + N-Acetyl-D-galactosamine <=> Globoside + H2O (R04184, EC 3.2.1.52). Catalysed by hexosaminidase: GJV80_11570, GJV80_20980.
  alpha-D-Galactosyl-(1->4)-beta-D-galactosyl-(1->4)-beta-D-glucosyl-(1<->1)-ceramide => Lactosylceramide. alpha-D-Galactosyl-(1->4)-beta-D-galactosyl-(1->4)-beta-D-glucosyl-(1<->1)-ceramide + H2O <=> D-Galactose + Lactosylceramide (R03618, EC 3.2.1.22). Catalysed by alpha-galactosidase: melA; alpha-galactosidase: GJV80_02130, GJV80_07950, GJV80_19820.
  N-Acetyl-D-galactosaminyl-(N-acetylneuraminyl)-D-galactosyl-D-glucosylceramide => GM3. N-Acetyl-D-galactosaminyl-(N-acetylneuraminyl)-D-galactosyl-D-glucosylceramide + H2O <=> GM3 + N-Acetyl-D-galactosamine (R04586, EC 3.2.1.52). Catalysed by hexosaminidase: GJV80_11570, GJV80_20980.
  GA2 => Lactosylceramide. GA2 + H2O <=> Lactosylceramide + N-Acetyl-D-galactosamine (R03492, EC 3.2.1.52). Catalysed by hexosaminidase: GJV80_11570, GJV80_20980.
